Clusters of the STRING functional association network
Organism: Streptomyces cellulosae

Acetamidase/Formamidase family, and Putative regulatory protein: GCA_000721105_01391; GCA_000721105_06830; GCA_000721105_06831; GCA_000721105_06832; GCA_000721105_06833
Mixed, incl. Acid-thiol ligase activity, and Oxidoreductase FAD-binding domain: GCA_000721105_00202; GCA_000721105_00203; GCA_000721105_00271; GCA_000721105_00539; GCA_000721105_00540; GCA_000721105_00541; GCA_000721105_00542; GCA_000721105_00634; GCA_000721105_01257; GCA_000721105_01258; GCA_000721105_01259; GCA_000721105_01548; GCA_000721105_01789; GCA_000721105_02005; GCA_000721105_02007; GCA_000721105_02011; GCA_000721105_02012; GCA_000721105_02013; GCA_000721105_02014; GCA_000721105_02015; GCA_000721105_02101; GCA_000721105_03107; GCA_000721105_03217; GCA_000721105_03269; GCA_000721105_05010; GCA_000721105_06032; GCA_000721105_06775; GCA_000721105_06938; GCA_000721105_06968; GCA_000721105_06969; GCA_000721105_06970; GCA_000721105_07525
Mixed, incl. Acid-thiol ligase activity, and Phenylacetate catabolic process: GCA_000721105_00202; GCA_000721105_00203; GCA_000721105_00271; GCA_000721105_00634; GCA_000721105_01257; GCA_000721105_01258; GCA_000721105_01259; GCA_000721105_01548; GCA_000721105_01789; GCA_000721105_02005; GCA_000721105_02007; GCA_000721105_02011; GCA_000721105_02012; GCA_000721105_02013; GCA_000721105_02014; GCA_000721105_02015; GCA_000721105_03107; GCA_000721105_03217; GCA_000721105_03269; GCA_000721105_06032; GCA_000721105_06775; GCA_000721105_06938
Mixed, incl. Acid-thiol ligase activity, and Phenylacetate catabolic process: GCA_000721105_00271; GCA_000721105_00634; GCA_000721105_01548; GCA_000721105_01789; GCA_000721105_02005; GCA_000721105_02007; GCA_000721105_02011; GCA_000721105_02012; GCA_000721105_02013; GCA_000721105_02014; GCA_000721105_02015; GCA_000721105_03107; GCA_000721105_03269; GCA_000721105_06032; GCA_000721105_06775; GCA_000721105_06938
Carboxyl transferase domain, and Biotin-protein ligase activity: GCA_000721105_01900; GCA_000721105_02425; GCA_000721105_02426; GCA_000721105_02747; GCA_000721105_09065
Mixed, incl. Phenylacetate catabolic process, and AMP-binding enzyme C-terminal domain: GCA_000721105_00271; GCA_000721105_00634; GCA_000721105_01789; GCA_000721105_02011; GCA_000721105_02012; GCA_000721105_02013; GCA_000721105_02014; GCA_000721105_02015; GCA_000721105_06032; GCA_000721105_06775
Phenylacetic acid catabolic protein, and Iron-sulfur cluster assembly protein: GCA_000721105_02011; GCA_000721105_02012; GCA_000721105_02013; GCA_000721105_02014; GCA_000721105_02015
Globin, and Response to nitrosative stress: GCA_000721105_02101; GCA_000721105_05010; GCA_000721105_06968; GCA_000721105_06969; GCA_000721105_06970; GCA_000721105_07525
Mixed, incl. FAD binding, and Methyltransferase domain: GCA_000721105_00053; GCA_000721105_00331; GCA_000721105_00332; GCA_000721105_00820; GCA_000721105_00821; GCA_000721105_00822; GCA_000721105_00824; GCA_000721105_00829; GCA_000721105_00903; GCA_000721105_00981; GCA_000721105_01400; GCA_000721105_01591; GCA_000721105_01592; GCA_000721105_01697; GCA_000721105_01879; GCA_000721105_02162; GCA_000721105_02818; GCA_000721105_02935; GCA_000721105_02936; GCA_000721105_03133; GCA_000721105_03754; GCA_000721105_03755; GCA_000721105_03800; GCA_000721105_04119; GCA_000721105_04186; GCA_000721105_04187; GCA_000721105_04188; GCA_000721105_04190; GCA_000721105_04191; GCA_000721105_04192; GCA_000721105_04420; GCA_000721105_04503; GCA_000721105_04967; GCA_000721105_05031; GCA_000721105_05280; GCA_000721105_05882; GCA_000721105_06164; GCA_000721105_06165; GCA_000721105_06439; GCA_000721105_06440; GCA_000721105_06441; GCA_000721105_06666; GCA_000721105_06669; GCA_000721105_06680; GCA_000721105_06790; GCA_000721105_06838; GCA_000721105_06849; GCA_000721105_07534; GCA_000721105_08304; GCA_000721105_08322; GCA_000721105_08323; GCA_000721105_08324; GCA_000721105_08400; GCA_000721105_08620; GCA_000721105_08691; GCA_000721105_08692; GCA_000721105_08732; GCA_000721105_08878; GCA_000721105_09067
Mixed, incl. FAD binding, and Methyltransferase domain: GCA_000721105_00053; GCA_000721105_00820; GCA_000721105_00821; GCA_000721105_00822; GCA_000721105_00824; GCA_000721105_00829; GCA_000721105_00903; GCA_000721105_00981; GCA_000721105_01400; GCA_000721105_01591; GCA_000721105_01592; GCA_000721105_01697; GCA_000721105_01879; GCA_000721105_02162; GCA_000721105_02818; GCA_000721105_02935; GCA_000721105_02936; GCA_000721105_03133; GCA_000721105_03754; GCA_000721105_03755; GCA_000721105_03800; GCA_000721105_04119; GCA_000721105_04420; GCA_000721105_04503; GCA_000721105_04967; GCA_000721105_05031; GCA_000721105_05280; GCA_000721105_05882; GCA_000721105_06164; GCA_000721105_06165; GCA_000721105_06439; GCA_000721105_06440; GCA_000721105_06441; GCA_000721105_06666; GCA_000721105_06669; GCA_000721105_06680; GCA_000721105_06790; GCA_000721105_06838; GCA_000721105_06849; GCA_000721105_07534; GCA_000721105_08304; GCA_000721105_08322; GCA_000721105_08323; GCA_000721105_08324; GCA_000721105_08400; GCA_000721105_08620; GCA_000721105_08691; GCA_000721105_08692; GCA_000721105_08732; GCA_000721105_08878; GCA_000721105_09067
Mixed, incl. FAD binding, and Methyltransferase domain: GCA_000721105_00053; GCA_000721105_00903; GCA_000721105_00981; GCA_000721105_01400; GCA_000721105_01591; GCA_000721105_01592; GCA_000721105_01697; GCA_000721105_01879; GCA_000721105_02162; GCA_000721105_02818; GCA_000721105_02935; GCA_000721105_02936; GCA_000721105_03754; GCA_000721105_03755; GCA_000721105_03800; GCA_000721105_04119; GCA_000721105_04420; GCA_000721105_04503; GCA_000721105_04967; GCA_000721105_05280; GCA_000721105_05882; GCA_000721105_06164; GCA_000721105_06165; GCA_000721105_06439; GCA_000721105_06440; GCA_000721105_06441; GCA_000721105_06666; GCA_000721105_06669; GCA_000721105_06680; GCA_000721105_06790; GCA_000721105_06838; GCA_000721105_06849; GCA_000721105_07534; GCA_000721105_08304; GCA_000721105_08322; GCA_000721105_08323; GCA_000721105_08324; GCA_000721105_08400; GCA_000721105_08620; GCA_000721105_08691; GCA_000721105_08692; GCA_000721105_08732; GCA_000721105_08878; GCA_000721105_09067
Mixed, incl. Methyltransferase domain, and FAD binding domain: GCA_000721105_00053; GCA_000721105_00903; GCA_000721105_00981; GCA_000721105_01400; GCA_000721105_01591; GCA_000721105_01592; GCA_000721105_01697; GCA_000721105_01879; GCA_000721105_02162; GCA_000721105_02818; GCA_000721105_02935; GCA_000721105_02936; GCA_000721105_03754; GCA_000721105_03755; GCA_000721105_03800; GCA_000721105_04119; GCA_000721105_04420; GCA_000721105_04503; GCA_000721105_04967; GCA_000721105_05280; GCA_000721105_05882; GCA_000721105_06439; GCA_000721105_06440; GCA_000721105_06441; GCA_000721105_06666; GCA_000721105_06669; GCA_000721105_06680; GCA_000721105_06790; GCA_000721105_06838; GCA_000721105_06849; GCA_000721105_07534; GCA_000721105_08304; GCA_000721105_08400; GCA_000721105_08620; GCA_000721105_08691; GCA_000721105_08692; GCA_000721105_08732; GCA_000721105_08878; GCA_000721105_09067
Mixed, incl. FAD binding domain, and Methyltransferase domain: GCA_000721105_00053; GCA_000721105_00903; GCA_000721105_00981; GCA_000721105_01400; GCA_000721105_01591; GCA_000721105_01592; GCA_000721105_01697; GCA_000721105_01879; GCA_000721105_02162; GCA_000721105_02818; GCA_000721105_02935; GCA_000721105_02936; GCA_000721105_03800; GCA_000721105_04119; GCA_000721105_04420; GCA_000721105_04503; GCA_000721105_04967; GCA_000721105_05280; GCA_000721105_05882; GCA_000721105_06439; GCA_000721105_06440; GCA_000721105_06441; GCA_000721105_06680; GCA_000721105_06790; GCA_000721105_06838; GCA_000721105_06849; GCA_000721105_07534; GCA_000721105_08304; GCA_000721105_08620; GCA_000721105_08691; GCA_000721105_08692; GCA_000721105_08732; GCA_000721105_08878; GCA_000721105_09067
Mixed, incl. Methyltransferase domain, and FAD binding domain: GCA_000721105_00053; GCA_000721105_00903; GCA_000721105_00981; GCA_000721105_01400; GCA_000721105_01697; GCA_000721105_01879; GCA_000721105_02162; GCA_000721105_02818; GCA_000721105_02935; GCA_000721105_02936; GCA_000721105_03800; GCA_000721105_04119; GCA_000721105_04420; GCA_000721105_04503; GCA_000721105_04967; GCA_000721105_05280; GCA_000721105_05882; GCA_000721105_06680; GCA_000721105_06790; GCA_000721105_06838; GCA_000721105_06849; GCA_000721105_07534; GCA_000721105_08304; GCA_000721105_08620; GCA_000721105_08732; GCA_000721105_08878; GCA_000721105_09067
Mixed, incl. Methyltransferase domain, and FAD binding domain: GCA_000721105_00903; GCA_000721105_01697; GCA_000721105_02162; GCA_000721105_02818; GCA_000721105_03800; GCA_000721105_04119; GCA_000721105_04420; GCA_000721105_04503; GCA_000721105_04967; GCA_000721105_05280; GCA_000721105_05882; GCA_000721105_06680; GCA_000721105_06790; GCA_000721105_06838; GCA_000721105_07534; GCA_000721105_08304; GCA_000721105_08620; GCA_000721105_08732; GCA_000721105_09067
FAD binding domain, and Methyltransferase domain: GCA_000721105_03800; GCA_000721105_04503; GCA_000721105_06680; GCA_000721105_07534; GCA_000721105_08304; GCA_000721105_08620; GCA_000721105_08732
Mixed, incl. Methyltransferase domain, and AAA domain: GCA_000721105_01697; GCA_000721105_02162; GCA_000721105_02818; GCA_000721105_04420; GCA_000721105_05280; GCA_000721105_09067
Mixed, incl. Lycopene cyclase protein, and Demethylmenaquinone methyltransferase activity: GCA_000721105_03754; GCA_000721105_03755; GCA_000721105_06666; GCA_000721105_06669; GCA_000721105_08400
Mixed, incl. Diol metabolic process, and Endoribonuclease L-PSP: GCA_000721105_00820; GCA_000721105_00821; GCA_000721105_00822; GCA_000721105_00829; GCA_000721105_03133; GCA_000721105_05031
Mixed, incl. Nodulation protein S (NodS), and Protein of unknown function (DUF3040): GCA_000721105_04186; GCA_000721105_04187; GCA_000721105_04188; GCA_000721105_04190; GCA_000721105_04191; GCA_000721105_04192
Isoprenoid biosynthetic process, and Sesquiterpenoid and triterpenoid biosynthesis: GCA_000721105_00555; GCA_000721105_00727; GCA_000721105_01174; GCA_000721105_01444; GCA_000721105_01445; GCA_000721105_02322; GCA_000721105_02344; GCA_000721105_02611; GCA_000721105_02613; GCA_000721105_03116; GCA_000721105_03292; GCA_000721105_03293; GCA_000721105_04185; GCA_000721105_04711; GCA_000721105_04712; GCA_000721105_05171; GCA_000721105_05686; GCA_000721105_05779; GCA_000721105_05963; GCA_000721105_06241; GCA_000721105_06244; GCA_000721105_06245; GCA_000721105_06246; GCA_000721105_06247; GCA_000721105_06248; GCA_000721105_06251; GCA_000721105_06252; GCA_000721105_06253; GCA_000721105_06254; GCA_000721105_06255; GCA_000721105_06256; GCA_000721105_06257; GCA_000721105_06258; GCA_000721105_06259; GCA_000721105_06623; GCA_000721105_07378; GCA_000721105_07868; GCA_000721105_07869; GCA_000721105_07909; GCA_000721105_07994
Isoprenoid biosynthetic process, and Sesquiterpenoid and triterpenoid biosynthesis: GCA_000721105_00555; GCA_000721105_00727; GCA_000721105_01444; GCA_000721105_01445; GCA_000721105_02344; GCA_000721105_03292; GCA_000721105_03293; GCA_000721105_05779; GCA_000721105_05963; GCA_000721105_06241; GCA_000721105_06244; GCA_000721105_06245; GCA_000721105_06246; GCA_000721105_06247; GCA_000721105_06248; GCA_000721105_06251; GCA_000721105_06252; GCA_000721105_06253; GCA_000721105_06254; GCA_000721105_06255; GCA_000721105_06256; GCA_000721105_06257; GCA_000721105_06623; GCA_000721105_07378; GCA_000721105_07868; GCA_000721105_07869; GCA_000721105_07909
Mixed, incl. Carotenoid biosynthetic process, and CDP-diacylglycerol-glycerol-3-phosphate 3-phosphatidyltransferase activity: GCA_000721105_06244; GCA_000721105_06245; GCA_000721105_06246; GCA_000721105_06247; GCA_000721105_06248; GCA_000721105_06252; GCA_000721105_06253; GCA_000721105_06254; GCA_000721105_06255; GCA_000721105_06256; GCA_000721105_06257
Mixed, incl. Carotenoid biosynthetic process, and Lipid droplet: GCA_000721105_06252; GCA_000721105_06253; GCA_000721105_06254; GCA_000721105_06255; GCA_000721105_06256; GCA_000721105_06257
CDP-diacylglycerol-glycerol-3-phosphate 3-phosphatidyltransferase activity, and Iron-containing alcohol dehydrogenase: GCA_000721105_06244; GCA_000721105_06245; GCA_000721105_06246; GCA_000721105_06247; GCA_000721105_06248
Mixed, incl. Polyprenyl synthetase, and Polyprenol metabolic process: GCA_000721105_00555; GCA_000721105_02344; GCA_000721105_03292; GCA_000721105_03293; GCA_000721105_05779; GCA_000721105_05963; GCA_000721105_06241; GCA_000721105_06623; GCA_000721105_07868; GCA_000721105_07869; GCA_000721105_07909
Polyprenyl synthetase, and Polyprenol metabolic process: GCA_000721105_02344; GCA_000721105_05779; GCA_000721105_05963; GCA_000721105_06623; GCA_000721105_07868
Isoprene biosynthesis: GCA_000721105_01174; GCA_000721105_02322; GCA_000721105_02611; GCA_000721105_02613; GCA_000721105_03116; GCA_000721105_04711; GCA_000721105_04712; GCA_000721105_05686
